Organism: Gallus gallus

Inferred computationally, by protein orthology, from the curated human pathway; names of forms and residue numbers follow that pathway's proteins.

Steps in order:

Reaction 1: POFUT2 transfers fucose to TSR domain-containing proteins
Equation: POFUT2 substrates + GDP-Fuc → H+ + O-fuc-proteins + GDP
Location: endoplasmic reticulum lumen
Catalyst: POFUT2 [endoplasmic reticulum membrane], peptide-O-fucosyltransferase activity (EC 2.4.1.221)
Where:
  POFUT2 substrates = any of ADAMTS7, ADAMTSL1, SPON1, ADAMTS5, THBS1, ADAMTS13, ADAMTS10, ADAMTS12, ADAMTS15, ADAMTS17, ADAMTS19, ADAMTS20, ADAMTS6, ADAMTSL2, ADAMTSL3, ADAMTSL5, SBSPON, SEMA5B(1-1151), SPON2, SSPO, THSD1, THSD4, THSD7A, THSD7B, ADAMTS14, ADAMTS18, ADAMTS2, ADAMTS3, ADAMTS4, ADAMTS8, ADAMTS9, SEMA5A, THBS2, ADAMTS1
  GDP-Fuc = GDP-beta-L-fucose(2-)
  O-fuc-proteins = any of O-fuc-ADAMTS13, O-fuc-ADAMTSL1, O-fuc-ADAMTS5, O-fuc-ADAMTS7, O-fuc-THBS1, O-fuc-SPON1, O-fuc-ADAMTS10, O-fuc-ADAMTS12, O-fuc-ADAMTS15, O-fuc-ADAMTS17, O-fuc-ADAMTS19, O-fuc-ADAMTS20, O-fuc-ADAMTS6, O-fuc-ADAMTSL2, O-fuc-ADAMTSL3, O-fuc-ADAMTSL5, O-fuc-SBSPON, O-fuc-SEMA5B(1-1151), O-fuc-SPON2, O-fuc-SSPO, O-fuc-THSD1, O-fuc-THSD4, O-fuc-THSD7A, O-fuc-THSD7B, O-fuc-ADAMTS1, O-fuc-ADAMTS14, O-fuc-ADAMTS18, O-fuc-ADAMTS2, O-fuc-ADAMTS3, O-fuc-ADAMTS4, O-fuc-ADAMTS8, O-fuc-ADAMTS9, O-fuc-SEMA5A, O-fuc-THBS2
  O-fuc-ADAMTS13: with O-fucosyl-L-serine
  O-fuc-ADAMTSL1: with O-fucosyl-L-serine
  O-fuc-ADAMTS5: with O-fucosyl-L-serine
  O-fuc-ADAMTS7: with O-fucosyl-L-serine
  O-fuc-THBS1: with O-fucosyl-L-serine
  O-fuc-SPON1: with O-fucosyl-L-serine
  O-fuc-ADAMTS10: with O-fucosyl-L-serine
  O-fuc-ADAMTS12: with O-fucosyl-L-serine
  O-fuc-ADAMTS15: with O-fucosyl-L-serine
  O-fuc-ADAMTS17: with O-fucosyl-L-serine
  O-fuc-ADAMTS19: with O-fucosyl-L-serine
  O-fuc-ADAMTS20: with O-fucosyl-L-serine
  O-fuc-ADAMTS6: with O-fucosyl-L-serine
  O-fuc-ADAMTSL2: with O-fucosyl-L-serine
  O-fuc-ADAMTSL3: with O-fucosyl-L-serine
  O-fuc-ADAMTSL5: with O-fucosyl-L-serine
  O-fuc-SBSPON: with O-fucosyl-L-serine
  O-fuc-SEMA5B(1-1151): with O-fucosyl-L-serine
  O-fuc-SPON2: with O-fucosyl-L-serine
  O-fuc-SSPO: with O-fucosyl-L-serine
  O-fuc-THSD1: with O-fucosyl-L-serine
  O-fuc-THSD4: with O-fucosyl-L-serine
  O-fuc-THSD7A: with O-fucosyl-L-serine
  O-fuc-THSD7B: with O-fucosyl-L-serine
  O-fuc-ADAMTS1: with O-fucosyl-L-serine
  O-fuc-ADAMTS14: with O-fucosyl-L-serine
  O-fuc-ADAMTS18: with O-fucosyl-L-serine
  O-fuc-ADAMTS2: with O-fucosyl-L-serine
  O-fuc-ADAMTS3: with O-fucosyl-L-serine
  O-fuc-ADAMTS4: with O-fucosyl-L-serine
  O-fuc-ADAMTS8: with O-fucosyl-L-serine
  O-fuc-ADAMTS9: with O-fucosyl-L-serine
  O-fuc-SEMA5A: with O-fucosyl-L-serine
  O-fuc-THBS2: with O-fucosyl-L-serine
Evidence (PubMed): 11067851, 16464858, 22588082
Next: step 2

Reaction 2: B3GALTL transfers glucose to O-fucosyl-proteins
Equation: O-fuc-proteins + UDP-Glc → glc-fuc-proteins + UDP
Location: endoplasmic reticulum lumen
Catalyst: B3GLCT [endoplasmic reticulum membrane], glycosyltransferase activity (EC 2.4)
Where:
  UDP-Glc = UDP-alpha-D-glucose(2-)
  glc-fuc-proteins = any of glc-fuc-ADAMTS13, glc-fuc-ADAMTS7, glc-fuc-ADAMTSL1, glc-fuc-ADAMTS5, glc-fuc-THBS1, glc-fuc-SPON1, glc-fuc-ADAMTS10, glc-fuc-ADAMTS12, glc-fuc-ADAMTS15, glc-fuc-ADAMTS17, glc-fuc-ADAMTS19, glc-fuc-ADAMTS20, glc-fuc-ADAMTS6, glc-fuc-ADAMTSL2, glc-fuc-ADAMTSL3, glc-fuc-ADAMTSL5, SBSPON {O-fucosyl-L-serine}, glc-fuc-SEMA5B(27-1093), glc-fuc-SPON2, glc-fuc-SSPO, glc-fuc-THSD1, glc-fuc-THSD4, glc-fuc-THSD7A, glc-fuc-THSD7B, glc-fuc-ADAMTS1, glc-fuc-ADAMTS14, glc-fuc-ADAMTS18, glc-fuc-ADAMTS2, glc-fuc-ADAMTS3, glc-fuc-ADAMTS4, glc-fuc-ADAMTS8, glc-fuc-ADAMTS9, glc-fuc-SEMA5A, glc-fuc-THBS2
  glc-fuc-ADAMTS13: with O-fucosyl-L-serine
  glc-fuc-ADAMTS7: with O-fucosyl-L-serine
  glc-fuc-ADAMTSL1: with O-fucosyl-L-serine
  glc-fuc-ADAMTS5: with O-fucosyl-L-serine
  glc-fuc-THBS1: with O-fucosyl-L-serine
  glc-fuc-SPON1: with O-fucosyl-L-serine
  glc-fuc-ADAMTS10: with O-fucosyl-L-serine
  glc-fuc-ADAMTS12: with O-fucosyl-L-serine
  glc-fuc-ADAMTS15: with O-fucosyl-L-serine
  glc-fuc-ADAMTS17: with O-fucosyl-L-serine
  glc-fuc-ADAMTS19: with O-fucosyl-L-serine
  glc-fuc-ADAMTS20: with O-fucosyl-L-serine
  glc-fuc-ADAMTS6: with O-fucosyl-L-serine
  glc-fuc-ADAMTSL2: with O-fucosyl-L-serine
  glc-fuc-ADAMTSL3: with O-fucosyl-L-serine
  glc-fuc-ADAMTSL5: with O-fucosyl-L-serine
  glc-fuc-SEMA5B(27-1093): with O-fucosyl-L-serine
  glc-fuc-SPON2: with O-fucosyl-L-serine
  glc-fuc-SSPO: with O-fucosyl-L-serine
  glc-fuc-THSD1: with O-fucosyl-L-serine
  glc-fuc-THSD4: with O-fucosyl-L-serine
  glc-fuc-THSD7A: with O-fucosyl-L-serine
  glc-fuc-THSD7B: with O-fucosyl-L-serine
  glc-fuc-ADAMTS1: with O-fucosyl-L-serine
  glc-fuc-ADAMTS14: with O-fucosyl-L-serine
  glc-fuc-ADAMTS18: with O-fucosyl-L-serine
  glc-fuc-ADAMTS2: with O-fucosyl-L-serine
  glc-fuc-ADAMTS3: with O-fucosyl-L-serine
  glc-fuc-ADAMTS4: with O-fucosyl-L-serine
  glc-fuc-ADAMTS8: with O-fucosyl-L-serine
  glc-fuc-ADAMTS9: with O-fucosyl-L-serine
  glc-fuc-SEMA5A: with O-fucosyl-L-serine
  glc-fuc-THBS2: with O-fucosyl-L-serine
Evidence (PubMed): 23889335, 25544610, 19796186

Participating genes (36): ADAMTS1, ADAMTS10, ADAMTS12, ADAMTS13, ADAMTS14, ADAMTS15, ADAMTS17, ADAMTS18, ADAMTS19, ADAMTS2, ADAMTS20, ADAMTS3, ADAMTS4, ADAMTS5, ADAMTS6, ADAMTS7, ADAMTS8, ADAMTS9, ADAMTSL1, ADAMTSL2, ADAMTSL3, ADAMTSL5, B3GLCT, POFUT2, SBSPON, SEMA5A, SEMA5B, SPON1, SPON2, SSPO, THBS1, THBS2, THSD1, THSD4, THSD7A, THSD7B

These steps make up the pathway: O-glycosylation of TSR domain-containing proteins
Reactome R-GGA-5173214; GO: protein O-linked glycosylation via fucose (GO:0036066)

Part of: O-linked glycosylation

Evidence (PubMed): 17395588, 12096136, 11067851, 22722607, 10842357, 16464858, 17395589